L-alanine biosynthesis III

Organism: Musa acuminata
Source: BananaCyc enzyme list, placed on PMN pathways by enzyme name (computationally predicted pathway/genome database)

Reaction steps:
1. L-cysteine + an [L-cysteine desulfurase]-L-cysteine <=> L-alanine + an [L-cysteine desulfurase]-S-sulfanyl-L-cysteine (EC 2.8.1.7; RXN0-308)
   enzyme: L-cysteine:[protein cysteine] sulfurtransferase, encoded by MA10_G09430, MA10_G09440, MA10_G16180, MA11_G18290, MA01_G16280, MA08_G02740, MA02_G18460, MA04_G12350, MA03_G02660, MA08_G25850, MA09_G26770

Genes (11): MA10_G09430, MA10_G09440, MA10_G16180, MA11_G18290, MA01_G16280, MA08_G02740, MA02_G18460, MA04_G12350, MA03_G02660, MA08_G25850, MA09_G26770

Identifier: PWY0-1021
Pathway class: L-alanine Biosynthesis
Evidence in the reference record: experimental

Summary (from the reference record of this pathway):
General background: The formation of alanine, one of the most abundant amino acids in plants can be synthesized in plants via two pathways; the formation of alanine from pyruvate (see L-alanine biosynthesis II) and the usage of L-cysteine as a substrate to produce L-alanine and elemental sulfur (this pathway). The enzyme catalyzing the latter, i.e. cysteine desulfurases are essential enzymes which have been found to be required in all living organisms for the synthesis of iron-sulfur (Fe-S) clusters (for review see [PMID 15951221]). Beside the formation of those Fe-S clusters the cysteine desulfurases are involved in a number of more unspecific functions through their sulfur transferase activity. Most notably is their involvement in the PWY-5354-ARA and superpathway of thiamine diphosphate biosynthesis I which constitute cofactors essential for numerous reactions in plants (e.g. [PMID 11578927] as well as their participation in photosynthetic processes About the pathway: Arabidopsis thaliana contains two cysteine desulfurases located in mitochondria and chloroplasts. The plastidic cysteine desulfurase, i.e. NFS2 (AT1G08490) has been investigated in some detail revealing the involvement of the enzyme in Fe-S cluster biosynthesis and/or Selenium metabolism [PMID 12033984] [PMID 12427997]. The mitochondrial form of cysteine desulfurase, i.e. NFS1 (AT5G65720) has been discussed as a proof for the existence of a conserved Fe/S-cluster biosynthesis in mitochondria which is probably linked to intracellular iron homeostasis [PMID 11158531]. Proteins involved in the sulfur (SUF) protein-mediated Fe-S cluster biogenesis such as AtSufE have been shown to induce both the mitochondrial and the plastidic form of cysteine desulfursase [PMID 16437155]. Silencing of the plastidic cysteine desulfurase did not influence the mitochondrial form corroborating the finding that mitochondria and chloroplasts have separate, crucial cysteine desulfurases and Fe-S cluster assembly mechanisms [PMID 17372218].
